AGORA2 Paeniclostridium sordellii R29426, a genome-scale metabolic model of Paeniclostridium sordellii R29426: subsystems with one or two reactions
Reactions are grouped by the subsystem they have in other AGORA2 strains.

Benzoate degradation
- Coenzyme A + 3-Oxoadipyl-CoA => Acetyl-CoA + Succinyl-CoA in the cytoplasm. 3-oxoadipyl-CoA thiolase (EC 2.3.1.174), no gene assigned.

Tyrosine metabolism
- 5-Carboxy-2-oxohept-3-enedioate + proton => 2-Hydroxyhepta-2-4-dienedioate + Carbon dioxide in the cytoplasm. 5 carboxy 2 oxohept 3 enedioate decarboxylation (EC 4.1.1.68), encoded by Paeniclostridium_sordellii_R29426__.RAST.CDS.873.
- 2-Oxoglutarate + L-tyrosine <=> 3-(4-hydroxyphenyl)pyruvate + L-glutamate in the cytoplasm. Tyrosine Transaminase (EC 2.6.1.1, 2.6.1.5, 2.6.1.57, 2.6.1.9), encoded by Paeniclostridium_sordellii_R29426__.RAST.CDS.223 or Paeniclostridium_sordellii_R29426__.RAST.CDS.2811 or Paeniclostridium_sordellii_R29426__.RAST.CDS.1797 or Paeniclostridium_sordellii_R29426__.RAST.CDS.1545 or Paeniclostridium_sordellii_R29426__.RAST.CDS.3688 or Paeniclostridium_sordellii_R29426__.RAST.CDS.2518 or Paeniclostridium_sordellii_R29426__.RAST.CDS.2334 or Paeniclostridium_sordellii_R29426__.RAST.CDS.2151 or Paeniclostridium_sordellii_R29426__.RAST.CDS.2749 or Paeniclostridium_sordellii_R29426__.RAST.CDS.2518.

Pentose and glucuronate interconversions
- L-arabinitol + Nicotinamide adenine dinucleotide phosphate <=> L-arabinose + proton + Nicotinamide adenine dinucleotide phosphate - reduced in the cytoplasm. L-arabinitol:NADP oxidoreductase (EC 1.1.1.21), encoded by Paeniclostridium_sordellii_R29426__.RAST.CDS.1689.

Tryptophan metabolism
- 2 Acetyl-CoA <=> Acetoacetyl-CoA + Coenzyme A in the cytoplasm. Acetyl Coenzyme A C-Acetyltransferase (EC 2.3.1.9), no gene assigned.
- Water + L-tryptophan => Indole + Ammonium + Pyruvate in the cytoplasm. Tryptophanase (L-tryptophan) irreversible, encoded by Paeniclostridium_sordellii_R29426__.RAST.CDS.1494.

Fatty acid oxidation
- acyl carrier protein + Acetyl-CoA <=> Acetyl-ACP + Coenzyme A in the cytoplasm. Acetyl Coenzyme A Acp Transacylase (EC 2.3.1.38), encoded by Paeniclostridium_sordellii_R29426__.RAST.CDS.2595 and Paeniclostridium_sordellii_R29426__.RAST.CDS.2590.
- acyl carrier protein + Malonyl-CoA <=> Coenzyme A + Malonyl-[acyl-carrier protein] in the cytoplasm. Malonyl Coenzyme A-Acp Transacylase (EC 2.3.1.85), encoded by Paeniclostridium_sordellii_R29426__.RAST.CDS.2593.

Glutathione metabolism
- L-cysteinylglycine + Water => L-cysteine + Glycine in the cytoplasm. Alanyl Aminopeptidase (Cys-Gly) (EC 3.4.11.1, 3.4.11.2, 3.4.11.23, 3.4.13.-, 3.4.13.18), encoded by Paeniclostridium_sordellii_R29426__.RAST.CDS.1019 or Paeniclostridium_sordellii_R29426__.RAST.CDS.2008 or Paeniclostridium_sordellii_R29426__.RAST.CDS.195 or Paeniclostridium_sordellii_R29426__.RAST.CDS.1588 or Paeniclostridium_sordellii_R29426__.RAST.CDS.2542 or Paeniclostridium_sordellii_R29426__.RAST.CDS.3075 or Paeniclostridium_sordellii_R29426__.RAST.CDS.442.
- L-cysteinylglycine + L-glutamate => Reduced glutathione + Water in the cytoplasm. Gamma-glutamyltransferase (EC 2.3.2.2), no gene assigned.

Sulfur metabolism
- 3 Oxidized ferredoxin + 3 Water + Hydrogen sulfide <=> 3 Reduced ferredoxin + 2 proton + Sulfite in the cytoplasm. Sulfite reductase (ferredoxin) (EC 1.8.7.1), encoded by Paeniclostridium_sordellii_R29426__.RAST.CDS.126.
- proton + Nicotinamide adenine dinucleotide phosphate - reduced + Oxidized thioredoxin <=> Nicotinamide adenine dinucleotide phosphate + Reduced thioredoxin in the cytoplasm. Thioredoxin reductase (EC 1.8.1.9), encoded by Paeniclostridium_sordellii_R29426__.RAST.CDS.2051 or Paeniclostridium_sordellii_R29426__.RAST.CDS.2490 or Paeniclostridium_sordellii_R29426__.RAST.CDS.2230.

tRNA Charging
- L-Glutamyl-tRNA(Glu) + proton + Nicotinamide adenine dinucleotide phosphate - reduced => L-Glutamate 1-semialdehyde + Nicotinamide adenine dinucleotide phosphate + tRNA (Glu) in the cytoplasm. glutamyl-tRNA reductase (EC 1.2.1.70), encoded by Paeniclostridium_sordellii_R29426__.RAST.CDS.1939.
- ATP + L-glutamate + tRNA (Glu) => AMP + L-Glutamyl-tRNA(Glu) + Diphosphate in the cytoplasm. Glutamyl-tRNA synthetase (EC 6.1.1.17), encoded by Paeniclostridium_sordellii_R29426__.RAST.CDS.2032.

Tetrahydrobiopterin metabolism
- GTP + Water => 7,8-dihydroneopterin 3-triphosphate(4-) + Formate + proton in the cytoplasm. GTP Cyclohydrolase I (EC 3.5.4.16), encoded by Paeniclostridium_sordellii_R29426__.RAST.CDS.942.

Miscellaneous
- Carbon dioxide + Water <=> proton + Bicarbonate in the cytoplasm. Carboxylic Acid Dissociation (EC 4.2.1.1), encoded by Paeniclostridium_sordellii_R29426__.RAST.CDS.3429.

Naphthalene degradation
- 2-Methylnaphthalene + Fumarate => Naphthyl-2-methyl-succinic acid in the cytoplasm. Spore photoproduct lyase (EC 4.1.99.-), encoded by Paeniclostridium_sordellii_R29426__.RAST.CDS.1222.

Unassigned
- proton + Oxaloacetate => Carbon dioxide + Pyruvate in the cytoplasm. Oxaloacetate Decarboxylase (EC 1.1.1.38, 1.1.1.40, 4.1.1.-, 4.1.1.3), encoded by Paeniclostridium_sordellii_R29426__.RAST.CDS.2240 or Paeniclostridium_sordellii_R29426__.RAST.CDS.2237 or Paeniclostridium_sordellii_R29426__.RAST.CDS.987.
- ATP + D-glycerate => 3-Phospho-D-glycerate + ADP + proton in the cytoplasm. ATP:(R)-Glycerate 3-Phosphotransferase Ec:2.7.1.31, encoded by Paeniclostridium_sordellii_R29426__.RAST.CDS.113.

Oxidative phosphorylation
- Water + Diphosphate => proton + 2 hydrogenphosphate in the cytoplasm. Inorganic Diphosphatase (EC 3.6.1.1), encoded by Paeniclostridium_sordellii_R29426__.RAST.CDS.3139.

Lipoate metabolism
- ATP + Lipoate <=> lipoyl-AMP(1-) + Diphosphate in the cytoplasm. RE1944 (EC 2.3.1.65), encoded by Paeniclostridium_sordellii_R29426__.RAST.CDS.3049.

Biosynthesis of siderophore group nonribosomal peptides
- Isochorismate => Pyruvate + Salicylic acid, o-Hydroxybenzoic acid in the cytoplasm. Isochorismate pyruvate-lyase (salicylate-forming) (EC 4.1.99.-), encoded by Paeniclostridium_sordellii_R29426__.RAST.CDS.1222.

Selenoamino acid metabolism
- ATP + Water + Selenide => AMP + hydrogenphosphate + Selenophosphate in the cytoplasm. Selenophosphate Synthase (EC 2.7.9.3), encoded by Paeniclostridium_sordellii_R29426__.RAST.CDS.1740.

ROS detoxification
- 2 proton + 2 superoxide => Hydrogen peroxide + O2 in the cytoplasm. Superoxide Dismutase (EC 1.15.1.1), encoded by Paeniclostridium_sordellii_R29426__.RAST.CDS.3518 or Paeniclostridium_sordellii_R29426__.RAST.CDS.3491.
- Hydrogen peroxide + Reduced thioredoxin => 2 Water + Oxidized thioredoxin in the cytoplasm. hydrogen peroxide reductase (thioredoxin) (EC 1.11.1.7), encoded by Paeniclostridium_sordellii_R29426__.RAST.CDS.2231 or Paeniclostridium_sordellii_R29426__.RAST.CDS.2489 or Paeniclostridium_sordellii_R29426__.RAST.CDS.2050.

Nucleotide sugar metabolism
- dTDP-glucose(2-) => dTDP-4-dehydro-6-deoxy-alpha-D-glucose(2-) + Water in the cytoplasm. DTDPglucose 4, 6-Dehydratase (EC 4.2.1.46), encoded by Paeniclostridium_sordellii_R29426__.RAST.CDS.2464.

Others
- Water + Peptide-L-methionine + Oxidized thioredoxin <=> Peptide-L-methionine (R)-S-oxide + Reduced thioredoxin in the cytoplasm. Peptide-methionine thioredoxin-disulfide S-oxidoreductase, encoded by Paeniclostridium_sordellii_R29426__.RAST.CDS.3438.